A KEGG organism pathway
Organism: Pararhodospirillum photometricum (Prokaryotes > Bacteria > Alphaproteobacteria > Pararhodospirillum)
Projected from a reference pathway through KEGG orthologs, so not all of it need apply to this organism.

Reactions:
- Phosphonoacetaldehyde => Acetaldehyde. Phosphonoacetaldehyde + H2O <=> Acetaldehyde + Orthophosphate (R00747, EC 3.11.1.1). Catalysed by phosphonoacetaldehyde hydrolase: RSPPHO_02330.
- alpha-D-Ribose 1,2-cyclic phosphate 5-phosphate => D-Ribose 1,5-bisphosphate. alpha-D-Ribose 1,2-cyclic phosphate 5-phosphate + H2O <=> D-Ribose 1,5-bisphosphate (R10205, EC 3.1.4.55). Catalysed by phosphoribosyl 1,2-cyclic phosphate phosphodiesterase: RSPPHO_02291.
- 2-Aminoethylphosphonate => Phosphonoacetaldehyde. 2-Aminoethylphosphonate + Pyruvate <=> Phosphonoacetaldehyde + L-Alanine (R04152, EC 2.6.1.37). Catalysed by 2-aminoethylphosphonate-pyruvate transaminase: RSPPHO_02689.

Compounds on the reference map, across all species:
Pyruvate; Acetate; Glycine; Formate; Phosphoenolpyruvate; Acetaldehyde; D-Ribose 5-phosphate; D-Ribose 1,5-bisphosphate; Methane; 3-Phosphonopyruvate; Phosphonoacetaldehyde; 2-Aminoethylphosphonate; L-Phosphinothricin; 2-Amino-3-phosphonopropanoate; CMP-2-aminoethylphosphonate; CMP-N-trimethyl-2-aminoethylphosphonate; Diacylglyceryl-2-aminoethylphosphonate; Diacylglyceryl-N-trimethyl-2-aminoethylphosphonate; Lipophosphonoglycan; (2-Amino-1-hydroxyethyl)phosphonate; N-Monomethyl-2-aminoethylphosphonate; N-Dimethyl-2-aminoethylphosphonate; Ceramide 2-aminoethylphosphonate; Phosphonoacetate; Ciliatocholate; 1-Carboxyvinyl carboxyphosphonate; 3-(Hydrohydroxyphosphoryl)pyruvate; 2-Hydroxyethylphosphonate; Hydroxymethylphosphonate; Phosphonoformate; Bialaphos; N-Trimethyl-2-aminoethylphosphonate; Rhizocticin B; 2-Oxo-4-phosphonobutanoate; FR 900098; Formylphosphonate; Rhizocticin A; Phosphonoformyl-CMP; 2-Phosphinomethylmalate; Deamino-alpha-keto-demethylphosphinothricin; N-Acetyldemethylphosphinothricin; N-Acetyldemethylphosphinothricin tripeptide; N-Acetylbialaphos; N-Acetylphosphinothricin; Rhizocticin C; Rhizocticin D; Demethylphosphinothricin; Methylphosphonate; alpha-D-Ribose 1-methylphosphonate 5-triphosphate; alpha-D-Ribose 1-methylphosphonate 5-phosphate; alpha-D-Ribose 1,2-cyclic phosphate 5-phosphate; D-Ribose 2,5-bisphosphate; 3-Phosphinomethylmalate; 2-Acetamidoethylphosphonate; N-Ethylacetamide; (R)-2-(Phosphonomethyl)malate; (1R)-(2-Amino-1-hydroxyethyl)phosphonate

Name of this pathway: Phosphonate and phosphinate metabolism - Pararhodospirillum photometricum
KEGG pathway rpm00440
Class: Metabolism > Metabolism of other amino acids

Natural products containing carbon-phosphorous bonds, so-called C-P compounds, are derivatives of phosphonate and phosphinate with substitution of alkyl group for hydrogen of phosphorus-hydrogen bonds. C-P compounds have been found in many organisms, but only protists and bacteria, mostly Actinobacteria, have biosynthetic capacity. A common reaction in the biosynthetic pathway is C-P bond forming reaction from phosphoenolpyruvate (PEP) to phosphonopyruvate (PnPy) catalyzed by PEP phosphomutase. 2-Aminoethylphosphonate (AEP) is the most abundant C-P compound in the natural world. AEP derivatives include phosphonoprotein, phosphonoglycan, and phosphonolipid. Other known C-P compounds are bioactive substances used in medicine (antibiotics) and agriculture (herbicide) such as fosfomycin, FR-33289, rhizocticin, and bialaphos.

Related pathways:
- Glycolysis / Gluconeogenesis; Pentose phosphate pathway; Glycine, serine and threonine metabolism
